Nitrogen metabolism in Actinosynnema mirum DSM 43827
Subsystem of EMBL GEMs Actinosynnema mirum DSM 43827, a genome-scale metabolic model of Actinosynnema mirum DSM 43827. It holds 8 reactions and 7 genes.
The model file names no subsystems; reactions are grouped by the subsystem or pathway that their identifiers have in BiGG, VMH, KEGG or MetaCyc, so a group may be only a fragment of its pathway.

reaction | equation | compartment | EC | gene rule | PMID
AGMDA: Agmatine deaminase | Agmatine + H2O => H+ + Ammonium + N-Carbamoylputrescine | cytosol | 3.5.3.12 | - | -
CBPAH: N-carbamoylputrescine amidohydrolase | 2 H+ + 2 H2O + N-Carbamoylputrescine => Bicarbonate + Ammonium + Putrescine | cytosol | - | WP_015800934.1 | -
ALLTN: Allantoinase | Allantoin + H2O => Allantoate + H+ | cytosol | 3.5.2.5 | WP_012783714.1 or WP_084799276.1 | -
GLYCL_2: GLYCL 2 | CO2 + 5,10-Methylenetetrahydrofolate + NADH + Ammonium => Glycine + NAD+ + 5,6,7,8-Tetrahydrofolate | cytosol | 2.1.2.10 | WP_015804360.1 | -
H2CO3D: Carboxylic acid dissociation | CO2 + H2O <=> Carbonic acid | cytosol | - | WP_015800110.1 or WP_015804382.1 | -
NODOx: Nitric oxide dioxygenase | NADH + 2 Nitric oxide + 2 O2 => H+ + NAD+ + 2 Nitrate | cytosol | 1.14.12.17 | WP_015802571.1 | -
NODOy: Nitric oxide dioxygenase | NADPH + 2 Nitric oxide + 2 O2 => H+ + NADP+ + 2 Nitrate | cytosol | 1.14.12.17 | WP_015802571.1 | -
UGLYCH: Ureidoglycolate hydrolase | 2 H+ + H2O + (-)-Ureidoglycolate => CO2 + Glyoxylate + 2 Ammonium | cytosol | 3.5.3.19 | - | -